Regulon: Vang0450s00040 targets
Species: Vigna angularis
Database: PlantRegMap
Method: promoter scan with the factor's binding motif, no further support

Genes with the motif in their promoter (854):
Vang0002ss00010, Vang0002ss00070, Vang0002ss00400, Vang0002ss00700, Vang0002ss00740, Vang0002ss01510, Vang0002ss01640, Vang0002ss01960, Vang0002ss01970, Vang0002ss02270, Vang0002ss02320, Vang0004ss00450, Vang0004ss01150, Vang0004ss01170, Vang0005s00160, Vang0005s00220, Vang0005s00380, Vang0005s00430, Vang0005s01150, Vang0005s01340, Vang0005s01360, Vang0005s01420, Vang0010ss00050, Vang0010ss00270, Vang0010ss00470,
Vang0010ss00870, Vang0010ss01060, Vang0010ss01110, Vang0010ss01300, Vang0010ss01340, Vang0010ss02000, Vang0010ss02010, Vang0010ss02110, Vang0010ss02190, Vang0010ss02290, Vang0010ss02530, Vang0010ss03050, Vang0010ss03250, Vang0013ss00120, Vang0013ss00300, Vang0013ss00510, Vang0013ss00880, Vang0016ss00050, Vang0016ss00160, Vang0017s00300, Vang0017s00430, Vang0017s01020, Vang0021ss00220, Vang0021ss00800, Vang0021ss00990,
Vang0021ss01510, Vang0021ss01530, Vang0021ss01670, Vang0021ss01850, Vang0021ss02610, Vang0022ss00360, Vang0022ss00400, Vang0022ss00590, Vang0022ss00610, Vang0022ss00830, Vang0022ss00980, Vang0022ss01450, Vang0022ss01820, Vang0022ss01870, Vang0022ss02340, Vang0022ss02400, Vang0022ss02620, Vang0022ss02630, Vang0022ss02740, Vang0022ss02950, Vang0022ss03330, Vang0022ss03590, Vang0022ss04190, Vang0026ss00270, Vang0027ss00320,
Vang0029ss00040, Vang0029ss00170, Vang0029ss00680, Vang0032ss00540, Vang0032ss00650, Vang0032ss02320, Vang0032ss02380, Vang0033ss00400, Vang0033ss00430, Vang0033ss00850, Vang0033ss01740, Vang0038s00410, Vang0038s00570, Vang0038s00670, Vang0039ss00040, Vang0039ss00380, Vang0039ss00600, Vang0039ss00710, Vang0039ss01630, Vang0039ss01740, Vang0041s00040, Vang0041s00250, Vang0041s00440, Vang0041ss00070, Vang0041ss00220,
Vang0041ss00470, Vang0041ss00710, Vang0045ss00030, Vang0045ss00400, Vang0045ss00590, Vang0045ss01460, Vang0045ss01590, Vang0045ss01810, Vang0057ss00100, Vang0057ss00700, Vang0057ss00760, Vang0057ss01030, Vang0057ss01250, Vang0057ss01310, Vang0057ss01400, Vang0057ss02090, Vang0057ss02100, Vang0057ss02190, Vang0057ss02240, Vang0058ss00090, Vang0058ss00130, Vang0063ss00040, Vang0063ss00260, Vang0063ss00380, Vang0063ss00580,
Vang0063ss00820, Vang0063ss00930, Vang0065s00230, Vang0065ss00250, Vang0066ss00220, Vang0069ss01200, Vang0069ss01480, Vang0069ss01530, Vang0069ss01650, Vang0069ss01840, Vang0069ss01960, Vang0069ss02220, Vang0071ss00010, Vang0071ss00510, Vang0071ss00780, Vang0071ss00810, Vang0071ss01020, Vang0076s00100, Vang0082s00040, Vang0082s00070, Vang0082s00550, Vang0084s00030, Vang0084s00040, Vang0084s00410, Vang0087s00160,
Vang0087s00280, Vang0087s00320, Vang0087s00340, Vang0087s00410, Vang0090s00210, Vang0090s00470, Vang0090s00540, Vang0103s00410, Vang0109s00260, Vang0109s00380, Vang0110s00180, Vang0112s00030, Vang0112s00170, Vang0112s00240, Vang0112s00340, Vang0114s00300, Vang0121s00230, Vang0121s00690, Vang0134s00520, Vang0137s00220, Vang0143s00100, Vang0145s00520, Vang0145s00610, Vang0149s00010, Vang0159s00110,
Vang0159s00260, Vang0159s00530, Vang0162s00250, Vang0162s00270, Vang0164s00020, Vang0164s00170, Vang0171s00210, Vang0171s00250, Vang0172s00080, Vang0172s00140, Vang0172s00620, Vang0172s00660, Vang0174s00450, Vang0176s00400, Vang0179s00060, Vang0182s00490, Vang0182s00500, Vang0182s00530, Vang0184s00090, Vang0190s00120, Vang0190s00290, Vang0191s00220, Vang0198s00300, Vang01g00270, Vang01g00290,
Vang01g00360, Vang01g00500, Vang01g00600, Vang01g01050, Vang01g01190, Vang01g01230, Vang01g01290, Vang01g01470, Vang01g02460, Vang01g02550, Vang01g02650, Vang01g02800, Vang01g03370, Vang01g03730, Vang01g04090, Vang01g04140, Vang01g04660, Vang01g05240, Vang01g05540, Vang01g05940, Vang01g06010, Vang01g06060, Vang01g06750, Vang01g07220, Vang01g07620,
Vang01g07680, Vang01g07730, Vang01g07790, Vang01g07850, Vang01g08430, Vang01g08900, Vang01g09050, Vang01g09090, Vang01g09100, Vang01g09150, Vang01g09250, Vang01g09640, Vang01g09810, Vang01g10220, Vang01g10770, Vang01g11660, Vang01g11680, Vang01g12220, Vang01g12260, Vang01g12710, Vang01g13230, Vang01g13880, Vang01g13910, Vang01g14050, Vang01g14110,
Vang01g14160, Vang01g14460, Vang01g14660, Vang01g14900, Vang01g15050, Vang01g15310, Vang01g15480, Vang01g15640, Vang01g15720, Vang01g15800, Vang01g15910, Vang01g16120, Vang01g16190, Vang01g16640, Vang01g16730, Vang01g16770, Vang01g17090, Vang01g17450, Vang01g17460, Vang01g17660, Vang01g17880, Vang01g17970, Vang01g18050, Vang01g18060, Vang01g19040,
Vang0200s00010, Vang0200s00210, Vang0203s00150, Vang0205s00020, Vang0206s00130, Vang0206s00140, Vang0206s00310, Vang0216s00040, Vang0216s00170, Vang0217s00010, Vang0217s00090, Vang0217s00210, Vang0217s00330, Vang0228s00310, Vang0229s00030, Vang0229s00200, Vang0229s00260, Vang0236s00080, Vang0236s00270, Vang0238s00170, Vang0238s00280, Vang0250s00050, Vang0250s00120, Vang0250s00140, Vang0250s00190,
Vang0250s00210, Vang0250s00280, Vang0254s00110, Vang0256s00200, Vang0260s00160, Vang0260s00170, Vang0260s00240, Vang0262s00080, Vang0268s00490, Vang0273s00090, Vang0276s00250, Vang0276s00290, Vang0279s00180, Vang0286s00130, Vang0286s00140, Vang0293s00160, Vang0295s00120, Vang0295s00240, Vang02g00580, Vang02g00640, Vang02g00700, Vang02g01760, Vang02g01820, Vang02g01870, Vang02g02030,
Vang02g02450, Vang02g02830, Vang02g03370, Vang02g03940, Vang02g04040, Vang02g04130, Vang02g04220, Vang02g05250, Vang02g05450, Vang02g05740, Vang02g06330, Vang02g06350, Vang02g06460, Vang02g06720, Vang02g07810, Vang02g07960, Vang02g08110, Vang02g08320, Vang02g08650, Vang02g08660, Vang02g09060, Vang02g09390, Vang02g10120, Vang02g10380, Vang02g10760,
Vang02g10810, Vang02g10980, Vang02g11290, Vang02g11910, Vang02g12040, Vang02g12140, Vang02g12220, Vang02g12240, Vang02g12320, Vang02g12490, Vang02g12670, Vang02g13050, Vang02g13270, Vang02g13290, Vang02g14130, Vang02g14470, Vang02g14560, Vang02g14780, Vang02g14820, Vang0300s00060, Vang0312s00120, Vang0313s00040, Vang0322s00110, Vang0322s00200, Vang0326s00070,
Vang0337s00190, Vang0337s00230, Vang0346s00130, Vang0349s00150, Vang0351s00160, Vang0352s00010, Vang0361s00170, Vang0361s00230, Vang0370s00030, Vang0374s00050, Vang0374s00160, Vang0374s00170, Vang0374s00200, Vang0376s00180, Vang0376s00190, Vang0378s00140, Vang0393s00110, Vang03g00380, Vang03g01020, Vang03g01700, Vang03g02000, Vang03g02140, Vang03g02170, Vang03g02420, Vang03g02510,
Vang03g02650, Vang03g02720, Vang03g03250, Vang03g03400, Vang03g04030, Vang03g04270, Vang03g04610, Vang03g04740, Vang03g05510, Vang03g05980, Vang03g06750, Vang03g06790, Vang03g08360, Vang03g08520, Vang03g09120, Vang03g09210, Vang03g09240, Vang03g09490, Vang03g10150, Vang03g10680, Vang03g10820, Vang03g10840, Vang03g11010, Vang03g11340, Vang03g11360,
Vang03g11600, Vang03g11820, Vang03g11890, Vang03g11910, Vang03g12240, Vang03g12260, Vang03g12360, Vang03g12410, Vang03g12780, Vang03g12830, Vang03g12990, Vang03g13580, Vang03g13590, Vang03g14000, Vang03g14050, Vang03g14260, Vang03g14500, Vang03g14610, Vang03g15790, Vang03g16570, Vang03g16620, Vang03g16840, Vang03g17270, Vang03g17710, Vang03g18240,
Vang0404s00070, Vang0407s00150, Vang0408s00060, Vang0408s00080, Vang0419s00010, Vang0439s00030, Vang0452s00020, Vang0459s00090, Vang0463s00070, Vang0465s00050, Vang0476s00050, Vang04g00310, Vang04g01040, Vang04g01090, Vang04g01510, Vang04g01790, Vang04g02120, Vang04g02690, Vang04g02830, Vang04g04350, Vang04g04490, Vang04g05120, Vang04g05820, Vang04g06250, Vang04g06760,
Vang04g07310, Vang04g07530, Vang04g07560, Vang04g07740, Vang04g08150, Vang04g08420, Vang04g08530, Vang04g09110, Vang04g09400, Vang04g09770, Vang04g09790, Vang04g10350, Vang04g10540, Vang04g10690, Vang04g11320, Vang04g11530, Vang04g11540, Vang04g11630, Vang04g11970, Vang04g12200, Vang04g12220, Vang04g12750, Vang04g13370, Vang04g13430, Vang04g13840,
Vang04g14090, Vang04g14470, Vang04g14510, Vang04g14880, Vang04g15820, Vang04g16890, Vang04g17300, Vang04g17490, Vang0528s00050, Vang0534s00030, Vang0538s00080, Vang0548s00030, Vang0554s00010, Vang0560s00040, Vang0560s00050, Vang0581s00040, Vang0581s00090, Vang0582s00050, Vang0595s00070, Vang05g00220, Vang05g00330, Vang05g00480, Vang05g00650, Vang05g01070, Vang05g01640,
Vang05g01740, Vang05g01970, Vang05g02210, Vang05g02280, Vang05g02360, Vang05g02540, Vang05g02890, Vang05g02930, Vang05g03520, Vang05g03560, Vang05g04170, Vang05g04320, Vang05g04480, Vang05g04490, Vang05g04980, Vang05g05060, Vang05g05110, Vang05g05120, Vang05g05320, Vang05g05540, Vang05g05680, Vang05g05990, Vang05g06010, Vang05g06080, Vang05g06200,
Vang05g06490, Vang05g06650, Vang05g06660, Vang05g06710, Vang05g07070, Vang05g07510, Vang05g07560, Vang05g07710, Vang05g08110, Vang05g09380, Vang05g09520, Vang05g09570, Vang05g09670, Vang05g09730, Vang05g10270, Vang05g10370, Vang05g10400, Vang05g10540, Vang05g10760, Vang0605s00010, Vang0612s00020, Vang0625s00020, Vang0630s00040, Vang0633s00010, Vang0636s00100,
Vang0647s00010, Vang0654s00100, Vang0668s00040, Vang0679s00030, Vang0692s00060, Vang06g00490, Vang06g01010, Vang06g01400, Vang06g01660, Vang06g01800, Vang06g01900, Vang06g02210, Vang06g02250, Vang06g02470, Vang06g02630, Vang06g03430, Vang06g04050, Vang06g04320, Vang06g04810, Vang06g04990, Vang06g05220, Vang06g05350, Vang06g05360, Vang06g05460, Vang06g05550,
Vang06g05900, Vang06g05950, Vang06g06320, Vang06g06580, Vang06g08720, Vang06g08850, Vang06g09190, Vang06g09300, Vang06g09520, Vang06g10370, Vang06g10400, Vang06g10470, Vang06g10510, Vang06g10710, Vang06g11260, Vang06g11520, Vang06g11660, Vang06g11940, Vang06g11950, Vang06g12240, Vang06g12880, Vang06g12910, Vang06g13190, Vang06g13410, Vang06g13440,
Vang06g13600, Vang06g13670, Vang06g13730, Vang06g13840, Vang06g13900, Vang06g14110, Vang06g14470, Vang06g14630, Vang06g14760, Vang06g15610, Vang06g16250, Vang06g16320, Vang06g16500, Vang06g17070, Vang06g17340, Vang06g17420, Vang06g17520, Vang06g18490, Vang06g18840, Vang06g19620, Vang06g19760, Vang06g20010, Vang06g20250, Vang06g20280, Vang06g20350,
Vang06g20670, Vang06g20930, Vang06g20950, Vang06g21110, Vang06g22560, Vang06g22760, Vang06g23240, Vang06g23360, Vang06g23820, Vang06g23870, Vang06g24020, Vang06g24120, Vang06g24780, Vang06g24890, Vang06g24960, Vang06g25250, Vang06g25980, Vang06g26110, Vang0710s00030, Vang0710s00080, Vang0713s00030, Vang0729s00010, Vang0733s00030, Vang0733s00050, Vang0754s00010,
Vang0765s00040, Vang0766s00010, Vang0767s00020, Vang0772s00010, Vang0777s00010, Vang0789s00070, Vang0796s00010, Vang0799s00030, Vang07g00190, Vang07g00580, Vang07g00730, Vang07g00860, Vang07g00910, Vang07g00980, Vang07g01060, Vang07g01300, Vang07g01340, Vang07g01610, Vang07g02280, Vang07g02290, Vang07g02530, Vang07g02670, Vang07g03270, Vang07g03380, Vang07g04520,
Vang07g05150, Vang07g05240, Vang07g06070, Vang07g06160, Vang07g06470, Vang07g06840, Vang07g07020, Vang07g07060, Vang07g07380, Vang07g08300, Vang07g08560, Vang0844s00010, Vang0850s00010, Vang0897s00020, Vang08g00210, Vang08g00340, Vang08g00710, Vang08g00860, Vang08g00970, Vang08g01250, Vang08g01320, Vang08g01550, Vang08g02030, Vang08g02240, Vang08g02420,
Vang08g03540, Vang08g05590, Vang08g05960, Vang08g06170, Vang08g06640, Vang0900s00030, Vang0930s00010, Vang0958s00010, Vang0958s00050, Vang0960s00020, Vang0966s00030, Vang0980s00020, Vang0993s00010, Vang09g00740, Vang09g00810, Vang09g01010, Vang09g01060, Vang09g01350, Vang09g01690, Vang09g02140, Vang09g03110, Vang09g03240, Vang09g03250, Vang09g03380, Vang09g03520,
Vang09g03720, Vang09g04110, Vang09g04160, Vang09g04260, Vang09g04940, Vang09g04980, Vang09g05030, Vang09g05210, Vang09g05630, Vang09g05640, Vang09g06720, Vang09g07190, Vang09g07220, Vang09g07590, Vang09g08120, Vang09g08170, Vang09g08960, Vang1041s00020, Vang10g00170, Vang10g00960, Vang10g01010, Vang10g01370, Vang10g01730, Vang10g01870, Vang10g02320,
Vang10g02690, Vang10g02830, Vang10g03130, Vang10g03350, Vang10g03770, Vang10g04030, Vang10g04110, Vang10g04190, Vang10g04650, Vang10g04660, Vang10g05100, Vang10g05220, Vang10g05330, Vang10g05360, Vang10g05520, Vang10g05580, Vang10g05890, Vang10g06100, Vang10g06120, Vang10g06890, Vang10g06900, Vang10g07040, Vang10g07070, Vang10g07080, Vang1173s00010,
Vang11g00390, Vang11g01740, Vang11g01920, Vang11g02190, Vang11g02330, Vang11g02380, Vang11g02810, Vang11g02870, Vang11g02900, Vang11g02980, Vang11g03420, Vang11g03780, Vang11g04340, Vang11g05060, Vang11g05340, Vang11g05790, Vang11g05880, Vang11g06100, Vang11g06600, Vang11g06710, Vang11g07830, Vang11g07890, Vang11g08040, Vang11g08180, Vang11g08210,
Vang11g08390, Vang11g08430, Vang11g08570, Vang11g08890, Vang11g09070, Vang11g09550, Vang11g10160, Vang11g10360, Vang11g10520, Vang11g13360, Vang11g13830, Vang11g14070, Vang11g14340, Vang11g14840, Vang11g15160, Vang11g15320, Vang11g15410, Vang11g15550, Vang11g15660, Vang11g16030, Vang11g17440, Vang11g17870, Vang11g18880, Vang1385s00010, Vang1636s00010,
Vang1766s00010, Vang2450s00010, Vang2845s00010, Vang2937s00010
